A KEGG organism pathway
Organism: Tetragenococcus osmophilus (Prokaryotes > Bacteria > Bacilli > Tetragenococcus)
The steps and any description are KEGG's general ones. This genome's genes are matched to them by orthology.

[Reactions]
- L-Glutamate => gamma-L-Glutamyl-L-cysteine. ATP + L-Glutamate + L-Cysteine <=> ADP + Orthophosphate + gamma-L-Glutamyl-L-cysteine (R00894, EC 6.3.2.2). Catalysed by glutamate---cysteine ligase / glutathione synthase: C7K38_05850.
- gamma-L-Glutamyl-L-cysteine => Glutathione. ATP + gamma-L-Glutamyl-L-cysteine + Glycine <=> ADP + Orthophosphate + Glutathione (R00497, EC 6.3.2.3). Catalysed by glutamate---cysteine ligase / glutathione synthase: C7K38_05850.
- NADPH + Glutathione disulfide => NADP+ + Glutathione. 2 Glutathione + NADP+ <=> Glutathione disulfide + NADPH + H+ (R00115, EC 1.8.1.7). Catalysed by glutathione reductase (NADPH): gor (C7K38_04045), C7K38_08465.
- Glutathione => Glutathione disulfide. Hydrogen peroxide + 2 Glutathione <=> Glutathione disulfide + 2 H2O (R00274, EC 1.11.1.9). Catalysed by glutathione peroxidase: C7K38_03320.
- Glutathione => Cys-Gly + L-Glutamate. Glutathione + H2O <=> Cys-Gly + L-Glutamate (R00494, EC 3.4.19.13). Catalysed by gamma-glutamyltranspeptidase / glutathione hydrolase: ggt (C7K38_02225).
- Glutathione + L-Amino acid => (5-L-Glutamyl)-L-amino acid + Cys-Gly. Glutathione + L-Amino acid <=> Cys-Gly + (5-L-Glutamyl)-L-amino acid (R01262, EC 2.3.2.2). Catalysed by gamma-glutamyltranspeptidase / glutathione hydrolase: ggt.
- R-S-Glutathione => R-S-Cysteinylglycine + L-Glutamate. R-S-Glutathione + H2O <=> R-S-Cysteinylglycine + L-Glutamate (R03916, EC 2.3.2.2). Catalysed by gamma-glutamyltranspeptidase / glutathione hydrolase: ggt.
- NADP+ => NADPH. 6-Phospho-D-gluconate + NADP+ <=> D-Ribulose 5-phosphate + CO2 + NADPH + H+ (R01528, EC 1.1.1.44). Catalysed by 6-phosphogluconate dehydrogenase: gnd (C7K38_01640), C7K38_07690.
- NADP+ => NADPH. beta-D-Glucose 6-phosphate + NADP+ <=> D-Glucono-1,5-lactone 6-phosphate + NADPH + H+ (R02736, EC 1.1.1.363, 1.1.1.49). Catalysed by glucose-6-phosphate 1-dehydrogenase: C7K38_07335.

This pathway is Glutathione metabolism - Tetragenococcus osmophilus.
KEGG pathway too00480
Class: Metabolism > Metabolism of other amino acids
